Organism: Metarhizium robertsii ARSEF 23. Proteins placed by automatic annotation (unreviewed entries).

Sub-pathway: L-glutamate from 2-oxoglutarate and L-glutamine (NAD(+) route)
Step 1 of 1: glutamate synthase (NADH) (EC 1.4.1.14). Genes: MAA_01819 (E9EPC5)
  2 L-glutamate + NAD(+) = L-glutamine + 2-oxoglutarate + NADH + H(+) [RHEA:13753]

Pathway: L-glutamate biosynthesis via GLT pathway (amino-acid biosynthesis) in Metarhizium robertsii ARSEF 23.
